Photosystem I in Croceimicrobium hydrocarbonivorans A20-9

Genome GCF_014524565.1 (Bacteroidota); 2 of 17 orthologous groups present.

- Ycf3, Photosystem I assembly protein Ycf3, contains TPR repeats (COG5713): H4K34_RS00385 (WP_210758855.1, 472 aa), H4K34_RS01300 (WP_210759035.1, 661 aa)
- Ycf37, Photosystem I assembly protein Ycf37, contains TPR repeats (COG5714): H4K34_RS09400 (WP_210757169.1, 307 aa)
Not found in this genome: PsaA (COG5701), PsaB (COG5702), PsaC (COG5703), PsaD (COG5704), PsaE (COG5705), PsaF (COG5706), PsaI (COG5707), PsaJ (COG5708), PsaK (COG5709), PsaL (COG5710), PsaM (COG5711), Ycf4 (COG5712), Ycf33 (COG5715), LHCA5 (COG5743), PsaX (COG5745)
